A KEGG organism pathway
Organism: Burkholderia plantarii ATCC 43733 (Prokaryotes > Bacteria > Betaproteobacteria > Burkholderia)
Derived from the reference map by orthology, which does not show that the pathway is active here.

[Reactions]
- UDP-glucose <=> UDP-glucuronate. UDP-glucose + H2O + 2 NAD+ <=> UDP-glucuronate + 2 NADH + 2 H+ (R00286, EC 1.1.1.22). Catalysed by UDPglucose 6-dehydrogenase: bpln_1g08770, bpln_2g06920, bpln_2g22220.
- D-Xylulose <=> D-Xylulose 5-phosphate. ATP + D-Xylulose <=> ADP + D-Xylulose 5-phosphate (R01639, EC 2.7.1.17). Catalysed by xylulokinase: bpln_1g29890.
- Pectate => Digalacturonate. Pectate + H2O <=> Digalacturonate + Pectate (R02360, EC 3.2.1.15). Catalysed by polygalacturonase: bpln_2g21220.
- D-Glucose 1-phosphate => UDP-glucose. UTP + D-Glucose 1-phosphate <=> Diphosphate + UDP-glucose (R00289, EC 2.7.7.9). Catalysed by UTP--glucose-1-phosphate uridylyltransferase: bpln_1g15110, bpln_2g06930, bpln_2g18620.
- D-Fructuronate <=> D-Mannonate. D-Mannonate + NAD+ <=> D-Fructuronate + NADH + H+ (R02454, EC 1.1.1.57). Catalysed by fructuronate reductase: bpln_2g01520.
- D-Mannonate <=> 2-Dehydro-3-deoxy-D-gluconate. D-Mannonate <=> 2-Dehydro-3-deoxy-D-gluconate + H2O (R05606, EC 4.2.1.8). Catalysed by mannonate dehydratase: bpln_2g07320; mannonate dehydratase: bpln_2g01540.
- D-Tagaturonate => D-Altronate. D-Altronate + NAD+ <=> D-Tagaturonate + NADH + H+ (R02555, EC 1.1.1.58). Catalysed by tagaturonate reductase: bpln_2g25070.
- L-Gulonate <=> D-Fructuronate. L-Gulonate + NAD+ <=> D-Fructuronate + NADH + H+ (R10848, EC 1.1.1.380). Catalysed by L-gulonate 5-dehydrogenase: bpln_2g01550.
- D-Xylose => D-Xylonolactone. D-Xylose + NAD+ <=> D-Xylonolactone + NADH + H+ (R01429, EC 1.1.1.175). Catalysed by D-xylose 1-dehydrogenase: bpln_1g04940, bpln_1g14870.
- D-Xylonolactone <=> D-Xylonate. D-Xylonolactone + H2O <=> D-Xylonate (R02427, EC 3.1.1.110). Catalysed by xylono-1,5-lactonase: bpln_1g14880.
- D-Xylonate <=> 2-Dehydro-3-deoxy-D-xylonate. D-Xylonate <=> 2-Dehydro-3-deoxy-D-xylonate + H2O (R02429, EC 4.2.1.82). Catalysed by xylonate dehydratase: bpln_2g09420.
- 2,5-Dioxopentanoate => 2-Oxoglutarate. 2,5-Dioxopentanoate + NADP+ + H2O <=> 2-Oxoglutarate + NADPH + H+ (R00264, EC 1.2.1.26). Catalysed by 2,5-dioxopentanoate dehydrogenase: bpln_2g05170, bpln_2g24620.
- Pectate => D-Galacturonate. Pectate + H2O <=> D-Galacturonate + Pectate (R01982, EC 3.2.1.15). Catalysed by polygalacturonase: bpln_2g21220.
- 5-Dehydro-4-deoxy-D-glucuronate <=> (4S)-4,6-Dihydroxy-2,5-dioxohexanoate (R04383, EC 5.3.1.17). Catalysed by 4-deoxy-L-threo-5-hexosulose-uronate ketol-isomerase: bpln_1g25020.
- 4-Deoxy-L-threo-hex-4-enopyranuronate <=> 5-Dehydro-4-deoxy-D-glucuronate (R13196, EC 4.2.99.25). Catalysed by unsaturated pyranuronate lyase: bpln_2g02960.
- 2-Dehydro-3-deoxy-D-gluconate <=> (4S)-4,6-Dihydroxy-2,5-dioxohexanoate. 2-Dehydro-3-deoxy-D-gluconate + NAD+ <=> (4S)-4,6-Dihydroxy-2,5-dioxohexanoate + NADH + H+ (R01542, EC 1.1.1.127). Catalysed by 2-dehydro-3-deoxy-D-gluconate 5-dehydrogenase: bpln_1g25030.
- D-Ribulose 5-phosphate <=> D-Xylulose 5-phosphate (R01529, EC 5.1.3.1). Catalysed by ribulose-phosphate 3-epimerase: bpln_1g04150.
- D-Ribulose 1-phosphate <=> Glycerone phosphate + Glycolaldehyde (R12696, EC 4.1.2.17). Catalysed by L-fuculose-phosphate aldolase: bpln_1g23250.
- D-Arabitol <=> D-Xylulose. D-Arabitol + NAD+ <=> D-Xylulose + NADH + H+ (R05604, EC 1.1.1.11). Catalysed by D-arabinitol 4-dehydrogenase: bpln_1g29880.

[Compounds on the reference map, across all species]
Pyruvate; 2-Oxoglutarate; UDP-glucose; D-Glucose 1-phosphate; Glycerone phosphate; Glycerol; UDP-glucuronate; D-Xylose; D-Glucuronate; D-Ribulose 5-phosphate; 2-Dehydro-3-deoxy-D-gluconate; D-Arabinose; D-Xylulose 5-phosphate; L-Arabinose; Glycolaldehyde; D-Ribulose; D-Xylulose; L-Xylulose; D-Galacturonate; Xylitol; 2,5-Dioxopentanoate; Pectate; Ribitol; D-Lyxose; D-Xylonate; L-Ribulose; D-Mannonate; L-Arabitol; D-Tagaturonate; 3-Dehydro-L-gulonate; Pectin; CDP-ribitol; L-Gulonate; D-Altronate; D-Fructuronate; D-Ribitol 5-phosphate; L-Ribulose 5-phosphate; L-Lyxose; D-Arabitol; D-Xylonolactone; Digalacturonate; L-Glyceraldehyde; D-Xylono-1,4-lactone; beta-D-Glucuronoside; L-Xylulose 5-phosphate; 2-Dehydro-3-deoxy-D-xylonate; 5-Dehydro-4-deoxy-D-glucuronate; (4S)-4,6-Dihydroxy-2,5-dioxohexanoate; (4R,5S)-4,5,6-Trihydroxy-2,3-dioxohexanoate; D-Glucuronate 1-phosphate; L-Xylonate; L-Lyxonate; 4-(4-Deoxy-alpha-D-gluc-4-enuronosyl)-D-galacturonate; L-Xylulose 1-phosphate; 3-Dehydro-L-gulonate 6-phosphate; L-Galactonate; 2-Dehydro-3-deoxy-L-galactonate; D-Ribulose 1-phosphate; 4-Deoxy-L-threo-hex-4-enopyranuronate

Name of this pathway: Pentose and glucuronate interconversions - Burkholderia plantarii ATCC 43733
KEGG pathway bpla00040
Class: Metabolism > Carbohydrate metabolism

[Related pathways]
- Glycolysis / Gluconeogenesis; Citrate cycle (TCA cycle); Pentose phosphate pathway; Galactose metabolism; Ascorbate and aldarate metabolism; Starch and sucrose metabolism; Amino sugar and nucleotide sugar metabolism; Glycerolipid metabolism; Inositol phosphate metabolism; Riboflavin metabolism
